EMBL GEMs Moraxella osloensis CCUG 350: Exchange and demand reactions
Organism: Moraxella osloensis CCUG 350
118 reactions.

Boundary reactions, extracellular space, both ways: (S)-Propane-1,2-diol; H2O; 2',3'-Cyclic AMP; 2',3'-Cyclic CMP; 2',3'-Cyclic GMP; 2',3'-Cyclic UMP; H+; 2-Phosphoglycolate; L-Leucine; 3-Hydroxypropanoate; L-Alanine; Chloride; Acetaldehyde; Acetate; Choline; Phosphate; Ammonium; Adenine; L-Asparagine; D-Alanine; L-Serine; L-Threonine; L-Arginine; Allantoin; Fe3+; L-Lysine; Ornithine; L-Aspartate; Arsenite; Arsenate; Potassium; L-Proline; Methanol; Butanol; Butanesulfonate; Butanesulfonate; Butyrate (n-C4:0); Benzoate; Calcium; Choline sulfate; Citrate; Magnesium; Mn2+; Co2+; Zinc; Formate; Oxalate; CO2; Cytosine; Cu2+; Cu+; O2; Cytidine; Decanoate (n-C10:0); D-Lactate; Phosphoethanolamine KDO(2)-lipid (A); Ethanolamine; Ethanesulfonate; Ethanesulfonate; Ethanol; H2; Fe2+; Reduced glutathione; D-Glucuronate; Glycine betaine; Glycolate; Glycerol; Oxidized glutathione; Hydrogen peroxide; Guanine; Hydrogen sulfide; Protoheme; L-Histidine; 4-Hydroxyphenylacetate; Hypoxanthine; Taurine; Isobutyrate; L-Isoleucine; Isethionic acid; Isethionate; L-alanine-L-glutamate; L-Lactate; D-Mannose 1-phosphate; Molybdate; Methanesulfonate; NMN; Nitrite; Nitrate; Uridine; Undecaprenyl diphosphate galactose-rhamnose-mannose-abequose-acetyl; Octanoate (n-C8:0); Propionate (n-C3:0); 1-Propanol; L-Prolinylglycine; Putrescine; Pyruvate; Sulfate; Urate; L-Valine; Spermidine; Urea; Shikimate; Sulfite; Sulfur; Sulfoacetate; Sulfoacetate; Trimethylamine; Trimethylamine N-oxide; Toluene; Thiosulfate; Uracil; Xanthine.
Boundary reactions, cytosol, leaves the system: 2-Octaprenyl-6-hydroxyphenol; P-Cresol; 5'-deoxyribose; Bis-molybdopterin guanine dinucleotide; Lipoate (protein bound); Siroheme.